# Pentose and glucuronate interconversions - Caldicellulosiruptor kronotskyensis
KEGG pathway ckn00040
Organism: Caldicellulosiruptor kronotskyensis (Prokaryotes > Bacteria > other Bacillota > Caldicellulosiruptor)
The steps and any description are KEGG's general ones. This genome's genes are matched to them by orthology.
Class: Metabolism > Carbohydrate metabolism

## Glucuronate degradation, glucuronate => pyruvate + glyceraldehyde-3P (module M00061, complete in this genome)
1. D-Glucuronate <=> D-Fructuronate (R01482, EC 5.3.1.12). Catalysed by glucuronate isomerase: Calkro_1307.
2. D-Fructuronate <=> D-Mannonate. D-Mannonate + NAD+ <=> D-Fructuronate + NADH + H+ (R02454, EC 1.1.1.57). Catalysed by fructuronate reductase: Calkro_1798.
3. D-Mannonate <=> 2-Dehydro-3-deoxy-D-gluconate. D-Mannonate <=> 2-Dehydro-3-deoxy-D-gluconate + H2O (R05606, EC 4.2.1.8). Catalysed by mannonate dehydratase: Calkro_1797.
4. 2-Dehydro-3-deoxy-D-gluconate <=> 2-Dehydro-3-deoxy-6-phospho-D-gluconate. ATP + 2-Dehydro-3-deoxy-D-gluconate <=> ADP + 2-Dehydro-3-deoxy-6-phospho-D-gluconate (R01541, EC 2.7.1.45). Catalysed by 2-dehydro-3-deoxygluconokinase: Calkro_0147.
5. 2-Dehydro-3-deoxy-6-phospho-D-gluconate <=> Pyruvate + D-Glyceraldehyde 3-phosphate. 2-Dehydro-3-deoxy-6-phospho-D-gluconate <=> D-Glyceraldehyde 3-phosphate + Pyruvate (R05605, EC 4.1.2.14). Catalysed by 2-dehydro-3-deoxyphosphogluconate aldolase / (4S)-4-hydroxy-2-oxoglutarate aldolase: Calkro_0146.

## Further reactions
* beta-D-Glucuronoside => D-Glucuronate. H2O + beta-D-Glucuronoside <=> D-Glucuronate + Alcohol (R01478, EC 3.2.1.31). Catalysed by beta-glucuronidase: Calkro_0120.
* Xylitol <=> D-Xylulose. Xylitol + NAD+ <=> D-Xylulose + NADH + H+ (R01896, EC 1.1.1.14). Catalysed by L-iditol 2-dehydrogenase: Calkro_0561, Calkro_0583, Calkro_0435, Calkro_2096.
* D-Xylulose <=> D-Xylulose 5-phosphate. ATP + D-Xylulose <=> ADP + D-Xylulose 5-phosphate (R01639, EC 2.7.1.17). Catalysed by xylulokinase: Calkro_0563, Calkro_2065, Calkro_0141.
* Pectin => Pectate. Pectin + n H2O <=> n Methanol + Pectate (R02362, EC 3.1.1.11). Catalysed by pectinesterase: Calkro_0139.
* Digalacturonate => D-Galacturonate. Digalacturonate + H2O <=> 2 D-Galacturonate (R07413, EC 3.2.1.67). Catalysed by galacturan 1,4-alpha-galacturonidase: Calkro_0708.
* D-Glucose 1-phosphate => UDP-glucose. UTP + D-Glucose 1-phosphate <=> Diphosphate + UDP-glucose (R00289, EC 2.7.7.9). Catalysed by UTP--glucose-1-phosphate uridylyltransferase: Calkro_1545.
* D-Galacturonate <=> D-Tagaturonate (R01983, EC 5.3.1.12). Catalysed by glucuronate isomerase: Calkro_1307.
* L-Xylulose <=> L-Xylulose 1-phosphate. ATP + L-Xylulose <=> ADP + L-Xylulose 1-phosphate (R01902, EC 2.7.1.5). Catalysed by rhamnulokinase: Calkro_1812.
* D-Xylose <=> D-Xylulose (R01432, EC 5.3.1.5). Catalysed by xylose isomerase: Calkro_2027.
* 5-Dehydro-4-deoxy-D-glucuronate <=> (4S)-4,6-Dihydroxy-2,5-dioxohexanoate (R04383, EC 5.3.1.17). Catalysed by 4-deoxy-L-threo-5-hexosulose-uronate ketol-isomerase: Calkro_0148.
* 2-Dehydro-3-deoxy-D-gluconate <=> (4S)-4,6-Dihydroxy-2,5-dioxohexanoate. 2-Dehydro-3-deoxy-D-gluconate + NAD+ <=> (4S)-4,6-Dihydroxy-2,5-dioxohexanoate + NADH + H+ (R01542, EC 1.1.1.127). Catalysed by 2-dehydro-3-deoxy-D-gluconate 5-dehydrogenase: Calkro_0149.
* D-Ribulose 5-phosphate <=> D-Xylulose 5-phosphate (R01529, EC 5.1.3.1). Catalysed by ribulose-phosphate 3-epimerase: Calkro_1647.
* D-Arabinose <=> D-Ribulose (R01577, EC 5.3.1.3). Catalysed by L-fucose/D-arabinose isomerase: Calkro_0584.
* D-Ribulose <=> D-Ribulose 5-phosphate. ATP + D-Ribulose <=> ADP + D-Ribulose 5-phosphate (R01526, EC 2.7.1.16). Catalysed by L-ribulokinase: Calkro_0417.
* D-Ribulose 1-phosphate <=> Glycerone phosphate + Glycolaldehyde (R12696, EC 4.1.2.17). Catalysed by L-fuculose-phosphate aldolase: Calkro_0281, Calkro_1935.
* L-Ribulose <=> L-Ribulose 5-phosphate. ATP + L-Ribulose <=> ADP + L-Ribulose 5-phosphate (R02439, EC 2.7.1.16). Catalysed by L-ribulokinase: Calkro_0417.
* L-Ribulose 5-phosphate <=> L-Xylulose 5-phosphate (R03244, EC 5.1.3.22). Catalysed by L-ribulose-5-phosphate 3-epimerase: Calkro_0216.
* L-Ribulose 5-phosphate <=> D-Xylulose 5-phosphate (R05850, EC 5.1.3.4). Catalysed by L-ribulose-5-phosphate 4-epimerase: Calkro_0419.

## Compounds on the reference map, across all species
Pyruvate; 2-Oxoglutarate; UDP-glucose; D-Fructose 6-phosphate; D-Glucose 1-phosphate; Glycerone phosphate; D-Glyceraldehyde 3-phosphate; UDP-glucuronate; D-Xylose; D-Glucuronate; D-Ribulose 5-phosphate; 2-Dehydro-3-deoxy-D-gluconate; D-Xylulose 5-phosphate; L-Arabinose; Glycolaldehyde; D-Ribulose; D-Xylulose; L-Xylulose; D-Galacturonate; Xylitol; 2,5-Dioxopentanoate; Pectate; Ribitol; D-Lyxose; D-Xylonate; L-Ribulose; D-Mannonate; L-Arabitol; D-Tagaturonate; 3-Dehydro-L-gulonate; Pectin; CDP-ribitol; L-Gulonate; D-Altronate; D-Fructuronate; D-Ribitol 5-phosphate; L-Ribulose 5-phosphate; L-Lyxose; D-Arabitol; D-Xylonolactone; Digalacturonate; beta-D-Glucuronoside; L-Xylulose 5-phosphate; 2-Dehydro-3-deoxy-D-xylonate; 5-Dehydro-4-deoxy-D-glucuronate; (4S)-4,6-Dihydroxy-2,5-dioxohexanoate; 2-Dehydro-3-deoxy-6-phospho-D-gluconate; (4R,5S)-4,5,6-Trihydroxy-2,3-dioxohexanoate; D-Glucuronate 1-phosphate; L-Xylonate; L-Lyxonate; D-arabino-Hex-3-ulose 6-phosphate; 4-(4-Deoxy-alpha-D-gluc-4-enuronosyl)-D-galacturonate; L-Xylulose 1-phosphate; 3-Dehydro-L-gulonate 6-phosphate

## Modules complete in this genome
* Glucuronate degradation, glucuronate => pyruvate + glyceraldehyde-3P (M00061)
